Organism: Aegilops tauschii
Source: MapMan bin assignment (PLAZA 5.0)

Plastidial exonuclease (1):
AET3Gv20858600

Mitochondrial exonuclease (1):
AET4Gv20588500

MapMan bin: Cell cycle organisation > organellar DNA replication > RNA primer removal
Identifier: 13.5.6
Parent bin: Cell cycle organisation > organellar DNA replication
Child terms with annotated genes: Cell cycle organisation > organellar DNA replication > RNA primer removal > plastidial RNA exonuclease (1); Cell cycle organisation > organellar DNA replication > RNA primer removal > mitochondrial RNA exonuclease (1)
